AGORA2 Klebsiella pneumoniae ERR2221372: NAD metabolism
Organism: Klebsiella pneumoniae ERR2221372
18 reactions and 17 genes.
Reactions are grouped by the subsystem they have in other AGORA2 strains.

- L-aspartate + H2O + O2 => Hydrogen peroxide + Ammonium + Oxaloacetate in the cytoplasm. L-aspartate oxidase (EC 1.4.3.16), encoded by ERR2221372.contigs.RAST.CDS.2994.
- L-aspartate + Fumarate => H+ + Iminoaspartate + Succinate in the cytoplasm. L-aspartate oxidase (EC 1.4.3.16), no gene assigned.
- Dihydroxyacetone phosphate + Iminoaspartate => 2 H2O + phosphate + quinolinate(2-) in the cytoplasm. quinolinate synthase (EC 4.1.99.-), encoded by ERR2221372.contigs.RAST.CDS.857.
- 2 H+ + 5-Phospho-alpha-D-ribose 1-diphosphate + quinolinate(2-) => CO2 + Nicotinate D-ribonucleotide + Diphosphate in the cytoplasm. Nicotinate-Nucleotide Diphosphorylase (Carboxylating) (EC 2.4.2.19), encoded by ERR2221372.contigs.RAST.CDS.2735.
- ATP + H+ + Nicotinate D-ribonucleotide => Deamino-NAD+ + Diphosphate in the cytoplasm. Nicotinate-Nucleotide Adenylyltransferase (EC 2.7.7.1, 2.7.7.18), encoded by ERR2221372.contigs.RAST.CDS.933.
- ATP + Deamino-NAD+ + Ammonium => AMP + H+ + NAD+ + Diphosphate in the cytoplasm. NAD synthase (nh3) (EC 6.3.1.5, 6.3.5.1), encoded by ERR2221372.contigs.RAST.CDS.3378.
- 5,6-Dimethylbenzimidazole + Nicotinate D-ribonucleotide => N1-(5-Phospho-alpha-D-ribosyl)-5,6-dimethylbenzimidazole + H+ + Nicotinate in the cytoplasm. Nicotinate-nucleotide dimethylbenzimidazole phosphoribosyltransferase (EC 2.4.2.21), encoded by ERR2221372.contigs.RAST.CDS.2366 or ERR2221372.contigs.RAST.CDS.4142.
- H+ + Nicotinate + 5-Phospho-alpha-D-ribose 1-diphosphate => Nicotinate D-ribonucleotide + Diphosphate in the cytoplasm. NAPRTase (EC 2.4.2.11), encoded by ERR2221372.contigs.RAST.CDS.2011.
- H2O + Nicotinate D-ribonucleotide => Nicotinate D-ribonucleoside + phosphate in the cytoplasm. Nicotinate D-Ribonucleotide Phosphohydrolase (EC 3.1.3.-, 3.1.3.5), encoded by ERR2221372.contigs.RAST.CDS.369 or ERR2221372.contigs.RAST.CDS.1312.
- H+ + Nicotinate + alpha-D-Ribose 1-phosphate <=> Nicotinate D-ribonucleoside + phosphate in the cytoplasm. nucleotide phosphatase (EC 2.4.2.1), encoded by ERR2221372.contigs.RAST.CDS.2866.
- L-aspartate + O2 => Hydrogen peroxide + H+ + Iminoaspartate in the cytoplasm. L-aspartate oxidase (EC 1.4.3.16), encoded by ERR2221372.contigs.RAST.CDS.2994.
- ATP + NAD+ => ADP + H+ + NADP+ in the cytoplasm. NAD Kinase (EC 2.7.1.23), encoded by ERR2221372.contigs.RAST.CDS.2600.
- dTTP + NAD+ => dTDP + H+ + NADP+ in the cytoplasm. NAD kinase (dTTP) (EC 2.7.1.23), encoded by ERR2221372.contigs.RAST.CDS.2600.
- ATP + H+ + NMN => NAD+ + Diphosphate in the cytoplasm. nicotinamide-nucleotide adenylyltransferase (EC 2.7.7.1, 2.7.7.18), encoded by ERR2221372.contigs.RAST.CDS.2861.
- ADP + H+ + NMN => ATP + N-Ribosylnicotinamide in the cytoplasm. NMN phosphatase (EC 3.1.3.2), encoded by ERR2221372.contigs.RAST.CDS.2861.
- phosphate + N-Ribosylnicotinamide <=> H+ + Nicotinamide + alpha-D-Ribose 1-phosphate in the cytoplasm. Purine-Nucleoside Phosphorylase (EC 2.4.2.-, 2.4.2.1), encoded by ERR2221372.contigs.RAST.CDS.2866.
- H2O + Nicotinamide => Nicotinate + Ammonium in the cytoplasm. nicotinamidase (EC 3.5.1.19), encoded by ERR2221372.contigs.RAST.CDS.3405.
- NAD+ + NADPH <=> NADH + NADP+ in the cytoplasm. NAD(P) transhydrogenase (B-specific) (EC 1.6.1.1), encoded by ERR2221372.contigs.RAST.CDS.384 or ERR2221372.contigs.RAST.CDS.588 or ERR2221372.contigs.RAST.CDS.589.

Genes: ERR2221372.contigs.RAST.CDS.2994, ERR2221372.contigs.RAST.CDS.2600, ERR2221372.contigs.RAST.CDS.3378, ERR2221372.contigs.RAST.CDS.2011, ERR2221372.contigs.RAST.CDS.2861, ERR2221372.contigs.RAST.CDS.3405, ERR2221372.contigs.RAST.CDS.933, ERR2221372.contigs.RAST.CDS.2366, ERR2221372.contigs.RAST.CDS.4142, ERR2221372.contigs.RAST.CDS.2735, ERR2221372.contigs.RAST.CDS.2866, ERR2221372.contigs.RAST.CDS.369, ERR2221372.contigs.RAST.CDS.1312, ERR2221372.contigs.RAST.CDS.857, ERR2221372.contigs.RAST.CDS.384, ERR2221372.contigs.RAST.CDS.588, ERR2221372.contigs.RAST.CDS.589